Fatty acid biosynthesis in Eimeria necatrix

Class: Lipid metabolism. Proteins placed by automatic annotation (unreviewed entries).

Member: very-long-chain (3R)-3-hydroxyacyl-CoA dehydratase (EC 4.2.1.134). Genes: ENH_00035200 (U6N098)
  a very-long-chain (3R)-3-hydroxyacyl-CoA = a very-long-chain (2E)-enoyl-CoA + H2O [RHEA:45812]
